L-proline degradation into L-glutamate in Aquisalibacillus elongatus

Class: Amino-acid degradation. Proteins placed by automatic annotation (unreviewed entries).

Sub-pathway: L-glutamate from L-proline
Step 1 of 2: proline dehydrogenase (EC 1.5.5.2). Genes: EDC24_2796 (A0A3N5C2G5)
  L-proline + a quinone = (S)-1-pyrroline-5-carboxylate + a quinol + H(+) [RHEA:23784]
Step 2 of 2: L-glutamate gamma-semialdehyde dehydrogenase (EC 1.2.1.88). Genes: rocA (EDC24_2644, A0A3N5BXS0)
  L-glutamate 5-semialdehyde + NAD(+) + H2O = L-glutamate + NADH + 2 H(+) [RHEA:30235]
